Gut microbiome atlas model msp_1278: Inositol phosphate metabolism
Organism: unclassified Mediterranea (metagenomic species pangenome msp_1278)
4 reactions.
The model file names no subsystems; reactions are grouped by the subsystem or pathway that their identifiers have in BiGG, VMH, KEGG or MetaCyc, so a group may be only a fragment of its pathway.

1. myo-Inositol 1-phosphate phosphahydrolase, EC 3.1.3.25
   H2O + Inositol 1-phosphate => Phosphate + H+ + L-Inositol  (cytosol)

2. myo-Inositol 4-phosphate phosphahydrolase, EC 3.1.3.25
   H2O + Inositol 4-phosphate => Phosphate + H+ + L-Inositol  (cytosol)

3. 2,4,6/3,5-Pentahydroxycyclohexanone hydro-lyase, EC 4.2.1.44
   2-Inosose => H2O + DKDI  (cytosol)

4. ATP:1-Phosphatidyl-1D-myo-inositol 4-phosphotransferase, EC 2.7.1.67
   ATP + 1-Phosphatidyl-myo-inositol => ADP + Phosphatidylinositol 4-phosphate  (cytosol)